GPC1
Organism: Macaca mulatta

Receptors in cell-cell communication lists:
1. LRRTM4: listed by ConnectomeDB2025; inferred from the human pair; PMID 23911103